A KEGG organism pathway
Organism: Fructobacillus americanaquae (Prokaryotes > Bacteria > Bacilli > Fructobacillus)
Projected from a reference pathway through KEGG orthologs, so not all of it need apply to this organism.

Interactions and regulation (reference wiring, genes placed by orthology)
Key: -> activation, -| inhibition, => induced expression, =| repressed expression, --- binding, -+- dissociation, ..> indirect effect, -/- lost interaction, ... state change.
Orthophosphate is linked to the complex of pstB + pstA + pstC + M3M36_02150 [pstS] (relation type not given)
L-Glutamine is linked to the complex of M3M36_02515 [glnQ] + M3M36_02510 [glnH]/M3M36_02520 [glnH] (relation type not given)
Orthophosphoric monoester is linked to the complex of phnC + phnE + M3M36_04705 [phnD] (relation type not given)
L-Aspartate/L-Glutamate/L-Glutamine is linked to the complex of M3M36_04380 [peb1A]/M3M36_04400 [peb1A] + M3M36_04385 [peb1B] group (M3M36_04385 [peb1B], M3M36_04390 [peb1B], M3M36_04405 [peb1B], M3M36_04410 [peb1B]) + M3M36_04375 [peb1C]/M3M36_04395 [peb1C] (relation type not given)
Spermidine/Putrescine is linked to the complex of M3M36_03135 [potA] + M3M36_03130 [potB] + M3M36_03125 [potC] + M3M36_03120 [potD] (relation type not given)
L-Cystine is linked to the complex of M3M36_04565 [tcyC] + M3M36_04570 [tcyB] + M3M36_04575 [tcyA] (relation type not given)
L-Arginine/L-Lysine/L-Histidine is linked to the complex of M3M36_03580 [artQ]/M3M36_06490 [artQ] + M3M36_03575 [artR] (relation type not given)
Betaine/Choline/L-Proline is linked to the complex of M3M36_05280 [proV] + M3M36_05285 [proW] (relation type not given)
Bacitracin is linked to the complex of M3M36_02880 [braD] + M3M36_02875 [braE] (relation type not given)
D-Methionine is linked to the complex of M3M36_02565 [metN] + M3M36_02570 [metI] + M3M36_00775 [metQ]/M3M36_02550 [metQ]/M3M36_02555 [metQ] (relation type not given)
Oligopeptide is linked to the complex of M3M36_03325 [oppF] + M3M36_03330 [oppD] + M3M36_03335 [oppC] + M3M36_03340 [oppB] + M3M36_03345 [oppA] (relation type not given)
Biotin is linked to M3M36_00120 [bioY] (relation type not given)
Biotin is linked to the complex of M3M36_00990 [ecfT]/M3M36_02940 [ecfT] + M3M36_02950 [ecfA1] + M3M36_00120 [bioY] + M3M36_02945 [ecfA2] (relation type not given)

Genes
M3M36_03120: ABC transporter substrate-binding protein [K11069]
M3M36_03125: ABC transporter permease [K11070]
M3M36_03130: ABC transporter permease [K11071]
M3M36_03135: ABC transporter ATP-binding protein [K11072; EC 7.6.2.11]
M3M36_05285: ABC transporter permease/substrate binding protein [K02001]
M3M36_05280: glycine betaine/L-proline ABC transporter ATP-binding protein [K02000; EC 7.6.2.9]
M3M36_02150: phosphate ABC transporter substrate-binding protein PstS family protein [K02040]
pstC (M3M36_02145): phosphate ABC transporter permease subunit PstC [K02037]
pstA (M3M36_02140): phosphate ABC transporter permease PstA [K02038]
pstB (M3M36_02130): phosphate ABC transporter ATP-binding protein PstB [K02036; EC 7.3.2.1]
pstB (M3M36_02135): phosphate ABC transporter ATP-binding protein PstB [K02036; EC 7.3.2.1]
M3M36_04705: phosphate/phosphite/phosphonate ABC transporter substrate-binding protein [K02044]
phnE (M3M36_04715): phosphonate ABC transporter, permease protein PhnE [K02042]
phnE (M3M36_04720): phosphonate ABC transporter, permease protein PhnE [K02042]
phnC (M3M36_04710): phosphonate ABC transporter ATP-binding protein [K02041; EC 7.3.2.2]
M3M36_02510: ABC transporter substrate-binding protein/permease [K10036]
M3M36_02520: ABC transporter substrate-binding protein/permease [K10036]
M3M36_02515: amino acid ABC transporter ATP-binding protein [K10038; EC 7.4.2.1]
M3M36_04380: transporter substrate-binding domain-containing protein [K10039]
M3M36_04400: transporter substrate-binding domain-containing protein [K10039]
M3M36_04385: amino acid ABC transporter permease [K10040]
M3M36_04390: amino acid ABC transporter permease [K10040]
M3M36_04405: amino acid ABC transporter permease [K10040]
M3M36_04410: amino acid ABC transporter permease [K10040]
M3M36_04375: amino acid ABC transporter ATP-binding protein [K10041; EC 7.4.2.1]
M3M36_04395: amino acid ABC transporter ATP-binding protein [K10041; EC 7.4.2.1]
M3M36_04575: transporter substrate-binding domain-containing protein [K02424]
M3M36_04570: amino acid ABC transporter permease [K10009]
M3M36_04565: amino acid ABC transporter ATP-binding protein [K10010; EC 7.4.2.1]
M3M36_03580: ABC transporter substrate-binding protein/permease [K17077]
M3M36_06490: ABC transporter substrate-binding protein/permease [K17077]
M3M36_03575: amino acid ABC transporter ATP-binding protein [K23060; EC 7.4.2.1]
M3M36_00775: MetQ/NlpA family ABC transporter substrate-binding protein [K02073]
M3M36_02550: MetQ/NlpA family ABC transporter substrate-binding protein [K02073]
M3M36_02555: MetQ/NlpA family ABC transporter substrate-binding protein [K02073]
M3M36_02570: ABC transporter permease [K02072]
M3M36_02565: ATP-binding cassette domain-containing protein [K02071]
M3M36_03345: peptide ABC transporter substrate-binding protein [K15580]
M3M36_03340: ABC transporter permease [K15581]
M3M36_03335: ABC transporter permease [K15582]
M3M36_03330: ABC transporter ATP-binding protein [K15583]
M3M36_03325: ATP-binding cassette domain-containing protein [K10823]
M3M36_00120: biotin transporter BioY [K03523]
M3M36_00990: energy-coupling factor transporter transmembrane protein EcfT [K16785]
M3M36_02940: energy-coupling factor transporter transmembrane protein EcfT [K16785]
M3M36_02950: energy-coupling factor transporter ATPase [K16786; EC 7.-.-.-]
M3M36_02945: energy-coupling factor transporter ATPase [K16787; EC 7.-.-.-]
M3M36_02965: ABC transporter permease [K11051]
M3M36_02970: ABC transporter ATP-binding protein [K11050]
M3M36_02875: hypothetical protein [K19084]
M3M36_02880: ABC transporter ATP-binding protein [K19083]
M3M36_05480: ABC transporter ATP-binding protein/permease [K18891]
M3M36_05485: ABC transporter ATP-binding protein/permease [K18892]

Name of this pathway: ABC transporters - Fructobacillus americanaquae
KEGG pathway fru02010
Class: Environmental Information Processing > Membrane transport
